Clusters of the STRING functional association network
Organism: Roseomonas mucosa

Sulfur metabolism, and Acyl-CoA dehydrogenase, C-terminal domain: ONH84085.1 (ABC transporter substrate-binding protein); ONH83505.1 (Monooxygenase); ONH82612.1 (Sulfonate ABC transporter substrate-binding protein); ssuD_2 (Alkanesulfonate monooxygenase, FMNH(2)-dependent); ssuC_1 (ABC transporter permease); ssuB_1 (Sulfonate ABC transporter ATP-binding protein); ONH81947.1 (Aliphatic sulfonate ABC transporter substrate-binding protein); ONH81948.1 (acyl-CoA dehydrogenase); ssuD_1 (Alkanesulfonate monooxygenase); ssuA_1 (Sulfonate ABC transporter substrate-binding protein); ssuA_5 (Catalyzes the release of sulfite from alkanesulfonates); ONH81434.1 (Alkanesulfonate monooxygenase); ONH81435.1 (ABC transporter); ONH81436.1 (ABC transporter permease); ONH81437.1 (ABC transporter substrate-binding protein)
Aliphatic sulfonates-binding protein, and Sulfur metabolism: ONH84085.1 (ABC transporter substrate-binding protein); ONH82612.1 (Sulfonate ABC transporter substrate-binding protein); ssuD_2 (Alkanesulfonate monooxygenase, FMNH(2)-dependent); ssuC_1 (ABC transporter permease); ssuB_1 (Sulfonate ABC transporter ATP-binding protein); ONH81947.1 (Aliphatic sulfonate ABC transporter substrate-binding protein); ssuD_1 (Alkanesulfonate monooxygenase); ssuA_1 (Sulfonate ABC transporter substrate-binding protein); ssuA_5 (Catalyzes the release of sulfite from alkanesulfonates); ONH81434.1 (Alkanesulfonate monooxygenase)
Sulfur metabolism: ssuC_1 (ABC transporter permease); ssuB_1 (Sulfonate ABC transporter ATP-binding protein); ONH81947.1 (Aliphatic sulfonate ABC transporter substrate-binding protein); ssuD_1 (Alkanesulfonate monooxygenase); ssuA_1 (Sulfonate ABC transporter substrate-binding protein)
Mixed, incl. Cysteine desulfurase activity, and SsuA/THI5-like: ONH82012.1 (Nitrate ABC transporter substrate-binding protein); ssuC_3 (ABC transporter permease); cmpD_1 (ABC transporter); copR_1 (DNA-binding response regulator); ONH82016.1 (Hypothetical protein); ONH82017.1 (Derived by automated computational analysis using gene prediction meth)
Nitrogen metabolism, and uroporphyrin-III C-methyltransferase activity: ONH85025.1 (2-nitropropane dioxygenase); CobA (uroporphyrinogen-III C-methyltransferase); ONH85086.1 (Nitrate reductase); nirA (Ferredoxin-dependent assimilatory nitrite reductase); ONH85089.1 (Hypothetical protein); ONH85255.1 (Nitrate ABC transporter ATP-binding protein); APZ41_000465 (Nitrate ABC transporter, permease protein); ONH85091.1 (Hypothetical protein); pdtaR_1 (Response regulator); ONH85142.1 (2-nitropropane dioxygenase); ONH83353.1 (Hypothetical protein); ONH83354.1 (Rrf2 family transcriptional regulator); hmp (Nitric oxide dioxygenase); ONH82724.1 (2-nitropropane dioxygenase)
NMT1-like family, and Nitrogen metabolism: CobA (uroporphyrinogen-III C-methyltransferase); ONH85086.1 (Nitrate reductase); nirA (Ferredoxin-dependent assimilatory nitrite reductase); ONH85089.1 (Hypothetical protein); ONH85255.1 (Nitrate ABC transporter ATP-binding protein); APZ41_000465 (Nitrate ABC transporter, permease protein); ONH85091.1 (Hypothetical protein); pdtaR_1 (Response regulator)
DNA topoisomerase, type IIA-like domain superfamily, and Ribosomal large subunit binding: gyrB (DNA gyrase subunit B); parC (DNA topoisomerase IV subunit A); gyrA (DNA gyrase subunit A); parE (DNA topoisomerase IV subunit B); engD (Redox-regulated ATPase YchF); pth (aminoacyl-tRNA hydrolase)
Mixed, incl. Corrinoid adenosyltransferase PduO/GlcC-like, and Alkylhydroperoxidase AhpD core: ONH81579.1 (ABC transporter ATP-binding protein); ONH81580.1 (acyl-CoA dehydrogenase); ONH81581.1 (Alkylhydroperoxidase); ONH81582.1 (Hypothetical protein); ONH81583.1 (glcG protein); ONH81585.1 (Hypothetical protein)
Porphyrin and chlorophyll metabolism: yvqK (ATP:cob(I)alamin adenosyltransferase); ONH85131.1 (Histidine phosphatase family protein); hemH (Ferrochelatase); HemJ (TIGR00701 family protein); ONH84706.1 (Hypothetical protein); hemC (Hydroxymethylbilane synthase); HemB (Delta-aminolevulinic acid dehydratase); hemC_1 (Hydroxymethylbilane synthase); hemH-2 (Ferrochelatase); ONH84141.1 (Uroporphyrinogen III synthase); HemN (Hypothetical protein); CobA-2 (uroporphyrinogen-III C-methyltransferase); ONH83391.1 (Hypothetical protein); cobS (Hypothetical protein); cobT (Nicotinate-nucleotide--dimethylbenzimidazole phosphoribosyltransferase); cbiA (Cobyrinic acid a,c-diamide synthase); cbiD (cobalt-precorrin-5B (C(1))-methyltransferase); CobM (Precorrin-4 C(11)-methyltransferase); ONH83397.1 (Hypothetical protein); ONH83425.1 (precorrin-6Y C5,15-methyltransferase); cobK (cobalt-precorrin-6A reductase); CobJ (precorrin-3B C(17)-methyltransferase); ONH83399.1 (Precorrin-2 C(20)-methyltransferase); cobH (Catalyzes the interconversion of precorrin-8X and hydrogenobyrinate); CobG (precorrin-3B synthase); CobN (Cobaltochelatase subunit CobN); yjiA_4 (Cobalamin biosynthesis protein CobW); ONH83404.1 (Hypothetical protein); CobU (Bifunctional adenosylcobinamide kinase/adenosylcobinamide-phosphate gu); CobO (cob(I)yrinic acid a,c-diamide adenosyltransferase); cobQ (Cobyric acid synthase CobQ); cobD (Cobalamin biosynthesis protein CobD); ONH83408.1 (Threonine-phosphate decarboxylase); CobS (Cobaltochelatase subunit CobS); cobT-2 (Cobaltochelatase subunit CobT); nox (5,6-dimethylbenzimidazole synthase); ONH82768.1 (Aspartate aminotransferase family protein); hemE (Uroporphyrinogen decarboxylase); hemF (Coproporphyrinogen III oxidase); hemA (5-aminolevulinic acid synthase); hemL_1 (Glutamate-1-semialdehyde 2,1-aminomutase)
Cobalamin metabolic process, and Ligase activity, forming nitrogen-metal bonds: yvqK (ATP:cob(I)alamin adenosyltransferase); ONH85131.1 (Histidine phosphatase family protein); ONH83391.1 (Hypothetical protein); cobS (Hypothetical protein); cobT (Nicotinate-nucleotide--dimethylbenzimidazole phosphoribosyltransferase); cbiA (Cobyrinic acid a,c-diamide synthase); cbiD (cobalt-precorrin-5B (C(1))-methyltransferase); CobM (Precorrin-4 C(11)-methyltransferase); ONH83397.1 (Hypothetical protein); ONH83425.1 (precorrin-6Y C5,15-methyltransferase); cobK (cobalt-precorrin-6A reductase); CobJ (precorrin-3B C(17)-methyltransferase); ONH83399.1 (Precorrin-2 C(20)-methyltransferase); cobH (Catalyzes the interconversion of precorrin-8X and hydrogenobyrinate); CobG (precorrin-3B synthase); CobN (Cobaltochelatase subunit CobN); yjiA_4 (Cobalamin biosynthesis protein CobW); ONH83404.1 (Hypothetical protein); CobU (Bifunctional adenosylcobinamide kinase/adenosylcobinamide-phosphate gu); CobO (cob(I)yrinic acid a,c-diamide adenosyltransferase); cobQ (Cobyric acid synthase CobQ); cobD (Cobalamin biosynthesis protein CobD); ONH83408.1 (Threonine-phosphate decarboxylase); CobS (Cobaltochelatase subunit CobS); cobT-2 (Cobaltochelatase subunit CobT); nox (5,6-dimethylbenzimidazole synthase)
Cobalamin biosynthesis, and Histidine phosphatase superfamily: yvqK (ATP:cob(I)alamin adenosyltransferase); ONH85131.1 (Histidine phosphatase family protein); ONH83391.1 (Hypothetical protein); cobS (Hypothetical protein); cobT (Nicotinate-nucleotide--dimethylbenzimidazole phosphoribosyltransferase); CobU (Bifunctional adenosylcobinamide kinase/adenosylcobinamide-phosphate gu); CobO (cob(I)yrinic acid a,c-diamide adenosyltransferase); cobQ (Cobyric acid synthase CobQ); cobD (Cobalamin biosynthesis protein CobD); ONH83408.1 (Threonine-phosphate decarboxylase); nox (5,6-dimethylbenzimidazole synthase)
Cobalamin transport, and Guanylyltransferase activity: CobU (Bifunctional adenosylcobinamide kinase/adenosylcobinamide-phosphate gu); CobO (cob(I)yrinic acid a,c-diamide adenosyltransferase); cobQ (Cobyric acid synthase CobQ); cobD (Cobalamin biosynthesis protein CobD); ONH83408.1 (Threonine-phosphate decarboxylase)
Tetrapyrrole methylase, and Cobalamin metabolic process: cbiD (cobalt-precorrin-5B (C(1))-methyltransferase); CobM (Precorrin-4 C(11)-methyltransferase); ONH83397.1 (Hypothetical protein); ONH83425.1 (precorrin-6Y C5,15-methyltransferase); cobK (cobalt-precorrin-6A reductase); CobJ (precorrin-3B C(17)-methyltransferase); cobH (Catalyzes the interconversion of precorrin-8X and hydrogenobyrinate)
Heme biosynthetic process: hemH (Ferrochelatase); HemJ (TIGR00701 family protein); ONH84706.1 (Hypothetical protein); hemC (Hydroxymethylbilane synthase); HemB (Delta-aminolevulinic acid dehydratase); hemC_1 (Hydroxymethylbilane synthase); hemH-2 (Ferrochelatase); ONH84141.1 (Uroporphyrinogen III synthase); HemN (Hypothetical protein); CobA-2 (uroporphyrinogen-III C-methyltransferase); ONH82768.1 (Aspartate aminotransferase family protein); hemE (Uroporphyrinogen decarboxylase); hemF (Coproporphyrinogen III oxidase); hemA (5-aminolevulinic acid synthase); hemL_1 (Glutamate-1-semialdehyde 2,1-aminomutase)
Protoporphyrinogen IX metabolic process, and Uroporphyrinogen-III synthase HemD: ONH84706.1 (Hypothetical protein); hemC (Hydroxymethylbilane synthase); HemB (Delta-aminolevulinic acid dehydratase); hemC_1 (Hydroxymethylbilane synthase); ONH84141.1 (Uroporphyrinogen III synthase); CobA-2 (uroporphyrinogen-III C-methyltransferase); ONH82768.1 (Aspartate aminotransferase family protein); hemE (Uroporphyrinogen decarboxylase); hemA (5-aminolevulinic acid synthase); hemL_1 (Glutamate-1-semialdehyde 2,1-aminomutase)
Uroporphyrinogen-III synthase HemD, and Porphobilinogen deaminase: ONH84706.1 (Hypothetical protein); hemC (Hydroxymethylbilane synthase); ONH84141.1 (Uroporphyrinogen III synthase); CobA-2 (uroporphyrinogen-III C-methyltransferase); hemE (Uroporphyrinogen decarboxylase)
glutamate-1-semialdehyde 2,1-aminomutase activity, and Porphobilinogen deaminase: HemB (Delta-aminolevulinic acid dehydratase); hemC_1 (Hydroxymethylbilane synthase); ONH82768.1 (Aspartate aminotransferase family protein); hemA (5-aminolevulinic acid synthase); hemL_1 (Glutamate-1-semialdehyde 2,1-aminomutase)
Heme biosynthesis, and Protoporphyrinogen oxidase activity: hemH (Ferrochelatase); HemJ (TIGR00701 family protein); hemH-2 (Ferrochelatase); HemN (Hypothetical protein); hemF (Coproporphyrinogen III oxidase)
Mixed, incl. Prosthetic group metabolic process, and Inorganic anion transport: modC (Molybdenum ABC transporter ATP-binding protein); ModB (Molybdate ABC transporter permease); ModA (Molybdate ABC transporter substrate-binding protein); ONH84629.1 (Biotin transporter BioY); ONH84543.1 (Biotin transporter BioY); yedY_1 (Sulfite oxidase-like oxidoreductase); MsrP (Mononuclear molybdenum enzyme YedY); ONH83672.1 (Hypothetical protein); ONH83673.1 (Hypothetical protein); tdcF (Enamine deaminase RidA); lip2 (Hypothetical protein); kynA (Tryptophan 2,3-dioxygenase); msrQ (Sulfoxide reductase heme-binding subunit YedZ); ONH83451.1 (Sulfate transporter subunit); cysW_1 (Sulfate ABC transporter permease subunit CysT); CysW (Sulfate ABC transporter permease subunit CysW); ONH83454.1 (Sulfate ABC transporter ATP-binding protein); ONH83406.1 (Hypothetical protein); fdhD (Formate dehydrogenase family accessory protein FdhD); selD (Selenide, water dikinase SelD); ONH83156.1 (Hypothetical protein); selA (L-seryl-tRNA(Sec) selenium transferase); fdhE (Formate dehydrogenase accessory protein FdhE); fdoI (Formate dehydrogenase subunit gamma); FdxH (Formate dehydrogenase subunit beta); FdnG (Formate dehydrogenase-N subunit alpha); ONH83163.1 (Sulfate ABC transporter substrate-binding protein); MoeB (Adenylyltransferase); cysO (Hypothetical protein); moeZ_2 (Molybdenum cofactor biosynthesis protein MoeB); moaB (Molybdenum cofactor biosynthesis protein B); ONH82665.1 (Molybdopterin molybdenumtransferase MoeA); moaC (Molybdenum cofactor biosynthesis protein C); gudP_2 (MFS transporter); ONH82566.1 (LysR family transcriptional regulator); ONH82558.1 (Photosystem reaction center subunit H); sppA (S49 family peptidase); ONH82562.1 (Hypothetical protein); ONH82275.1 (biotin--[acetyl-CoA-carboxylase] ligase); moaA (Cyclic pyranopterin phosphate synthase MoaA); MoaD (Molybdopterin converting factor subunit 1); ONH81633.1 (Formate dehydrogenase); MobB (Molybdopterin-guanine dinucleotide biosynthesis protein B); ONH81136.1 (Molybdopterin molybdenumtransferase MoeA); mobA (Molybdenum cofactor guanylyltransferase MobA)
Mixed, incl. Prosthetic group metabolic process, and Inorganic anion transport: modC (Molybdenum ABC transporter ATP-binding protein); ModB (Molybdate ABC transporter permease); ModA (Molybdate ABC transporter substrate-binding protein); ONH84629.1 (Biotin transporter BioY); ONH84543.1 (Biotin transporter BioY); yedY_1 (Sulfite oxidase-like oxidoreductase); MsrP (Mononuclear molybdenum enzyme YedY); ONH83672.1 (Hypothetical protein); ONH83673.1 (Hypothetical protein); tdcF (Enamine deaminase RidA); lip2 (Hypothetical protein); kynA (Tryptophan 2,3-dioxygenase); msrQ (Sulfoxide reductase heme-binding subunit YedZ); ONH83451.1 (Sulfate transporter subunit); cysW_1 (Sulfate ABC transporter permease subunit CysT); CysW (Sulfate ABC transporter permease subunit CysW); ONH83454.1 (Sulfate ABC transporter ATP-binding protein); ONH83406.1 (Hypothetical protein); fdhD (Formate dehydrogenase family accessory protein FdhD); selD (Selenide, water dikinase SelD); ONH83156.1 (Hypothetical protein); selA (L-seryl-tRNA(Sec) selenium transferase); fdhE (Formate dehydrogenase accessory protein FdhE); fdoI (Formate dehydrogenase subunit gamma); FdxH (Formate dehydrogenase subunit beta); FdnG (Formate dehydrogenase-N subunit alpha); ONH83163.1 (Sulfate ABC transporter substrate-binding protein); MoeB (Adenylyltransferase); cysO (Hypothetical protein); moeZ_2 (Molybdenum cofactor biosynthesis protein MoeB); moaB (Molybdenum cofactor biosynthesis protein B); ONH82665.1 (Molybdopterin molybdenumtransferase MoeA); moaC (Molybdenum cofactor biosynthesis protein C); ONH82275.1 (biotin--[acetyl-CoA-carboxylase] ligase); moaA (Cyclic pyranopterin phosphate synthase MoaA); MoaD (Molybdopterin converting factor subunit 1); ONH81633.1 (Formate dehydrogenase); MobB (Molybdopterin-guanine dinucleotide biosynthesis protein B); ONH81136.1 (Molybdopterin molybdenumtransferase MoeA); mobA (Molybdenum cofactor guanylyltransferase MobA)
Prosthetic group metabolic process, and ATPase-coupled inorganic anion transmembrane transporter activity: modC (Molybdenum ABC transporter ATP-binding protein); ModB (Molybdate ABC transporter permease); ModA (Molybdate ABC transporter substrate-binding protein); ONH84629.1 (Biotin transporter BioY); ONH84543.1 (Biotin transporter BioY); ONH83451.1 (Sulfate transporter subunit); cysW_1 (Sulfate ABC transporter permease subunit CysT); CysW (Sulfate ABC transporter permease subunit CysW); ONH83454.1 (Sulfate ABC transporter ATP-binding protein); fdhD (Formate dehydrogenase family accessory protein FdhD); MoeB (Adenylyltransferase); cysO (Hypothetical protein); moeZ_2 (Molybdenum cofactor biosynthesis protein MoeB); moaB (Molybdenum cofactor biosynthesis protein B); ONH82665.1 (Molybdopterin molybdenumtransferase MoeA); moaC (Molybdenum cofactor biosynthesis protein C); ONH82275.1 (biotin--[acetyl-CoA-carboxylase] ligase); moaA (Cyclic pyranopterin phosphate synthase MoaA); MoaD (Molybdopterin converting factor subunit 1); ONH81633.1 (Formate dehydrogenase); MobB (Molybdopterin-guanine dinucleotide biosynthesis protein B); ONH81136.1 (Molybdopterin molybdenumtransferase MoeA); mobA (Molybdenum cofactor guanylyltransferase MobA)
Prosthetic group metabolic process: fdhD (Formate dehydrogenase family accessory protein FdhD); MoeB (Adenylyltransferase); cysO (Hypothetical protein); moeZ_2 (Molybdenum cofactor biosynthesis protein MoeB); moaB (Molybdenum cofactor biosynthesis protein B); ONH82665.1 (Molybdopterin molybdenumtransferase MoeA); moaC (Molybdenum cofactor biosynthesis protein C); moaA (Cyclic pyranopterin phosphate synthase MoaA); MoaD (Molybdopterin converting factor subunit 1); ONH81633.1 (Formate dehydrogenase); MobB (Molybdopterin-guanine dinucleotide biosynthesis protein B); ONH81136.1 (Molybdopterin molybdenumtransferase MoeA); mobA (Molybdenum cofactor guanylyltransferase MobA)
Molybdenum cofactor biosynthesis: moaB (Molybdenum cofactor biosynthesis protein B); ONH82665.1 (Molybdopterin molybdenumtransferase MoeA); moaC (Molybdenum cofactor biosynthesis protein C); moaA (Cyclic pyranopterin phosphate synthase MoaA); MobB (Molybdopterin-guanine dinucleotide biosynthesis protein B); ONH81136.1 (Molybdopterin molybdenumtransferase MoeA); mobA (Molybdenum cofactor guanylyltransferase MobA)
ATPase-coupled inorganic anion transmembrane transporter activity, and Molybdate ion transport: modC (Molybdenum ABC transporter ATP-binding protein); ModB (Molybdate ABC transporter permease); ModA (Molybdate ABC transporter substrate-binding protein); ONH83451.1 (Sulfate transporter subunit); cysW_1 (Sulfate ABC transporter permease subunit CysT); CysW (Sulfate ABC transporter permease subunit CysW); ONH83454.1 (Sulfate ABC transporter ATP-binding protein)
Mixed, incl. Selenium, and Nitrate reductase activity: tdcF (Enamine deaminase RidA); lip2 (Hypothetical protein); kynA (Tryptophan 2,3-dioxygenase); ONH83406.1 (Hypothetical protein); selD (Selenide, water dikinase SelD); ONH83156.1 (Hypothetical protein); selA (L-seryl-tRNA(Sec) selenium transferase); fdhE (Formate dehydrogenase accessory protein FdhE); fdoI (Formate dehydrogenase subunit gamma); FdxH (Formate dehydrogenase subunit beta); FdnG (Formate dehydrogenase-N subunit alpha); ONH83163.1 (Sulfate ABC transporter substrate-binding protein)
Nitrate reductase activity, and Formate dehydrogenase (NAD+) activity: fdhE (Formate dehydrogenase accessory protein FdhE); fdoI (Formate dehydrogenase subunit gamma); FdxH (Formate dehydrogenase subunit beta); FdnG (Formate dehydrogenase-N subunit alpha); ONH83163.1 (Sulfate ABC transporter substrate-binding protein)
Mixed, incl. Peptidase S49, and Sugar phosphate transporter: gudP_2 (MFS transporter); ONH82566.1 (LysR family transcriptional regulator); ONH82558.1 (Photosystem reaction center subunit H); sppA (S49 family peptidase); ONH82562.1 (Hypothetical protein)
Mixed, incl. Purine nucleobase metabolic process, and [2Fe-2S]-binding: amn (AMP nucleosidase); ONH85189.1 (tRNA-specific adenosine deaminase); hcrA_1 (Xanthine dehydrogenase); hcrB_1 (Molybdopterin dehydrogenase); cutS_1 (Aldehyde dehydrogenase iron-sulfur subunit); ONH84784.1 (Carbon monoxide dehydrogenase); ONH84654.1 (Carbon monoxide dehydrogenase); ONH84378.1 (4-diphosphocytidyl-2C-methyl-D-erythritol kinase); ONH84379.1 (Xanthine dehydrogenase); ONH84380.1 (Xanthine dehydrogenase); ONH84381.1 (VWA domain-containing protein); ONH84413.1 (ATPase); ONH84382.1 (Carbon monoxide dehydrogenase); ONH84383.1 (Hypothetical protein); ONH84384.1 (Hypothetical protein); ade (Adenosine deaminase); ONH84265.1 (Carbon monoxide dehydrogenase); ONH84266.1 (Carbon monoxide dehydrogenase); ONH83992.1 (Oxidoreductase); ONH83787.1 (FAD-dependent oxidoreductase); ade-2 (Adenine deaminase); ONH82697.1 ((2Fe-2S)-binding protein); ONH82679.1 (FAD-binding molybdopterin dehydrogenase); ONH82680.1 (Aldehyde oxidase); XdhB (Xanthine dehydrogenase molybdopterin binding subunit); ONH82187.1 (Xanthine dehydrogenase); ade-3 (Adenosine deaminase); ONH82109.1 (Aldehyde dehydrogenase); iorA ((2Fe-2S)-binding protein); ONH82111.1 (MarR family transcriptional regulator); ONH82112.1 (6-hydroxynicotinate 3-monooxygenase); ONH82113.1 (Leucyl aminopeptidase); PncA (Nicotinamidase); ONH81130.1 (Nucleoside hydrolase)
Mixed, incl. Purine nucleobase metabolic process, and Molybdopterin dehydrogenase, FAD-binding: amn (AMP nucleosidase); ONH85189.1 (tRNA-specific adenosine deaminase); hcrA_1 (Xanthine dehydrogenase); hcrB_1 (Molybdopterin dehydrogenase); cutS_1 (Aldehyde dehydrogenase iron-sulfur subunit); ONH84784.1 (Carbon monoxide dehydrogenase); ONH84654.1 (Carbon monoxide dehydrogenase); ONH84378.1 (4-diphosphocytidyl-2C-methyl-D-erythritol kinase); ONH84379.1 (Xanthine dehydrogenase); ONH84380.1 (Xanthine dehydrogenase); ONH84381.1 (VWA domain-containing protein); ONH84413.1 (ATPase); ONH84382.1 (Carbon monoxide dehydrogenase); ONH84383.1 (Hypothetical protein); ONH84384.1 (Hypothetical protein); ade (Adenosine deaminase); ONH84265.1 (Carbon monoxide dehydrogenase); ONH84266.1 (Carbon monoxide dehydrogenase); ONH83992.1 (Oxidoreductase); ONH83787.1 (FAD-dependent oxidoreductase); ade-2 (Adenine deaminase); ONH82697.1 ((2Fe-2S)-binding protein); ONH82679.1 (FAD-binding molybdopterin dehydrogenase); ONH82680.1 (Aldehyde oxidase); XdhB (Xanthine dehydrogenase molybdopterin binding subunit); ONH82187.1 (Xanthine dehydrogenase); ade-3 (Adenosine deaminase); ONH81130.1 (Nucleoside hydrolase)
Mixed, incl. Aldehyde oxidase/xanthine dehydrogenase, and Carboxylate reductase activity: ONH85189.1 (tRNA-specific adenosine deaminase); hcrA_1 (Xanthine dehydrogenase); hcrB_1 (Molybdopterin dehydrogenase); cutS_1 (Aldehyde dehydrogenase iron-sulfur subunit); ONH83992.1 (Oxidoreductase); ONH83787.1 (FAD-dependent oxidoreductase); ONH82697.1 ((2Fe-2S)-binding protein); ONH82679.1 (FAD-binding molybdopterin dehydrogenase); ONH82680.1 (Aldehyde oxidase); XdhB (Xanthine dehydrogenase molybdopterin binding subunit); ONH82187.1 (Xanthine dehydrogenase); ONH81130.1 (Nucleoside hydrolase)
Carboxylate reductase activity, and [2Fe-2S]-binding: hcrA_1 (Xanthine dehydrogenase); hcrB_1 (Molybdopterin dehydrogenase); cutS_1 (Aldehyde dehydrogenase iron-sulfur subunit); ONH82697.1 ((2Fe-2S)-binding protein); ONH82679.1 (FAD-binding molybdopterin dehydrogenase); ONH82680.1 (Aldehyde oxidase)
Mixed, incl. Hypoxanthine catabolic process, and Aldehyde oxidase/xanthine dehydrogenase: ONH84784.1 (Carbon monoxide dehydrogenase); ONH84654.1 (Carbon monoxide dehydrogenase); ONH84378.1 (4-diphosphocytidyl-2C-methyl-D-erythritol kinase); ONH84379.1 (Xanthine dehydrogenase); ONH84380.1 (Xanthine dehydrogenase); ONH84381.1 (VWA domain-containing protein); ONH84413.1 (ATPase); ONH84382.1 (Carbon monoxide dehydrogenase); ONH84265.1 (Carbon monoxide dehydrogenase); ONH84266.1 (Carbon monoxide dehydrogenase)
Hypoxanthine catabolic process, and Von Willebrand factor, type A: ONH84378.1 (4-diphosphocytidyl-2C-methyl-D-erythritol kinase); ONH84379.1 (Xanthine dehydrogenase); ONH84380.1 (Xanthine dehydrogenase); ONH84381.1 (VWA domain-containing protein); ONH84413.1 (ATPase)
Nicotinate and nicotinamide metabolism: ONH82109.1 (Aldehyde dehydrogenase); iorA ((2Fe-2S)-binding protein); ONH82111.1 (MarR family transcriptional regulator); ONH82112.1 (6-hydroxynicotinate 3-monooxygenase); ONH82113.1 (Leucyl aminopeptidase); PncA (Nicotinamidase)
RNA methylation, and Pentapeptide repeat: ONH84291.1 (Hypothetical protein); DusB (tRNA dihydrouridine synthase DusB); rsmE (16S rRNA (uracil(1498)-N(3))-methyltransferase); ONH83115.1 (50S ribosomal protein L11 methyltransferase); pipB2 (Hypothetical protein); rlmE (rRNA methyltransferase); rsmB_2 (rRNA cytosine-C5-methylase); trmB (tRNA (guanine-N7)-methyltransferase); ONH81596.1 (rRNA cytosine-C5-methylase); ONH81514.1 (tRNA (uracil-5-)-methyltransferase)
Mixed, incl. NlpA lipoprotein, and FMN-binding split barrel: ONH83827.1 (Pyridoxamine 5'-phosphate oxidase); ONH82647.1 (Oxidoreductase); ONH82652.1 (phytanoyl-CoA dioxygenase); metN (Phosphate ABC transporter ATP-binding protein); metI (DL-methionine transporter permease subunit); ONH82475.1 (Metal ABC transporter substrate-binding protein); metQ_2 (Metal ABC transporter substrate-binding protein); metQ_1 (Metal ABC transporter substrate-binding protein); ONH81718.1 (Asp/Glu/hydantoin racemase); ONH81643.1 (TIR domain protein); ONH81644.1 (Hypothetical protein); efe_2 (2-oxobutyrate oxidase); ONH81351.1 (Flavin-nucleotide-binding protein); ONH81336.1 (Flavin reductase); ONH81075.1 (Hypothetical protein)
Pyridoxamine 5-phosphate oxidase, FMN-dependent, and Olefin metabolic process: ONH83827.1 (Pyridoxamine 5'-phosphate oxidase); ONH82647.1 (Oxidoreductase); ONH82652.1 (phytanoyl-CoA dioxygenase); ONH81351.1 (Flavin-nucleotide-binding protein); ONH81075.1 (Hypothetical protein)
16S rRNA methyltransferase RsmB/F, and TRAM domain: DusB (tRNA dihydrouridine synthase DusB); rlmE (rRNA methyltransferase); rsmB_2 (rRNA cytosine-C5-methylase); ONH81596.1 (rRNA cytosine-C5-methylase); ONH81514.1 (tRNA (uracil-5-)-methyltransferase)
